Organism: Candidatus Bathyarchaeota archaeon, genome GCA_020341775.1 (Other_Archaea); 4 of 7 orthologous groups of one pathway present.

- NrdD, Anaerobic ribonucleoside-triphosphate reductase (COG1328; EC 1.1.98.6): JSW72_09645 (UCB60346.1, 702 aa), JSW72_09650 (UCB60347.1, 670 aa)
- Dcd, dCTP deaminase (COG0717; EC 3.5.4.13): JSW72_08010 (UCB60042.1, 173 aa)
- ThyA, Thymidylate synthase (COG0207; EC 2.1.1.45): JSW72_02340 (UCB60917.1, 239 aa)
- Tmk, Thymidylate kinase (COG0125; EC 2.7.4.9): JSW72_07250 (UCB59904.1, 200 aa)
Not found in this genome: Dut (COG0756), Dut2 (COG4508), ThyX (COG1351)

Pathway or system: Thymidylate biosynthesis.
